Pathway: Flagellar assembly - Polynucleobacter sp. SHI2
KEGG pathway poly02040
Organism: Polynucleobacter sp. SHI2 (Prokaryotes > Bacteria > Betaproteobacteria > Polynucleobacter)
The steps and any description are KEGG's general ones. This genome's genes are matched to them by orthology.
Class: Cellular Processes > Cell motility

## Genes
* flgB (PSHI2_18590): flagellar basal-body rod protein FlgB [K02387]
* flgC (PSHI2_18580): flagellar basal-body rod protein FlgC [K02388]
* flgD (PSHI2_18570): flagellar basal-body rod modification protein FlgD [K02389]
* flgE (PSHI2_18560): flagellar hook protein FlgE [K02390]
* flgF (PSHI2_18550): flagellar basal-body rod protein FlgF [K02391]
* flgG (PSHI2_18540): flagellar basal-body rod protein FlgG [K02392]
* flgH (PSHI2_18530): flagellar L-ring protein FlgH [K02393]
* flgI (PSHI2_18520): flagellar P-ring protein FlgI [K02394]
* flgJ (PSHI2_18510): peptidoglycan hydrolase FlgJ [K02395]
* flgK (PSHI2_18500): flagellar hook-associated protein 1 [K02396]
* flgL (PSHI2_18490): flagellar hook-associated protein 3 FlgL [K02397]
* PSHI2_18610: hypothetical protein [K02398]
* flhA (PSHI2_18650): flagellar biosynthesis protein FlhA [K02400]
* flhB (PSHI2_18640): flagellar biosynthesis protein FlhB [K02401]
* flhC (PSHI2_18180): flagellar transcriptional activator FlhC [K02402]
* flhD (PSHI2_18190): flagellar transcriptional activator FlhD [K02403]
* fliA (PSHI2_18680): RNA polymerase sigma factor FliA [K02405]
* fliC_1 (PSHI2_17040): flagellin [K02406]
* flaA_1 (PSHI2_18200): flagellin [K02406]
* fliC_2 (PSHI2_18210): flagellin [K02406]
* flaA_2 (PSHI2_18220): flagellin [K02406]
* flaF (PSHI2_18230): flagellin [K02406]
* flaA_3 (PSHI2_18240): flagellin [K02406]
* fliC_3 (PSHI2_18250): flagellin [K02406]
* flaA_4 (PSHI2_18260): flagellin [K02406]
* fliC_4 (PSHI2_18270): flagellin [K02406]
* fliD (PSHI2_18300): flagellar hook-associated protein 2 [K02407]
* fliF (PSHI2_18360): flagellar M-ring protein FliF [K02409]
* fliG (PSHI2_18370): flagellar motor switch protein FliG [K02410]
* fliI (PSHI2_18390): (GenBank) flagellum-specific ATP synthase [K02412; EC 7.4.2.8]
* fliJ (PSHI2_18400): flagellar protein FliJ [K02413]
* fliK (PSHI2_18410): flagellar hook-length control protein FliK [K02414]
* fliL (PSHI2_18420): flagellar protein FliL [K02415]
* fliM (PSHI2_18430): flagellar motor switch protein FliM [K02416]
* fliN (PSHI2_18440): flagellar motor switch protein FliN [K02417]
* fliP (PSHI2_18460): flagellar biosynthesis protein FliP [K02419]
* fliQ (PSHI2_18470): flagellar biosynthesis protein FliQ [K02420]
* fliR (PSHI2_18480): flagellar biosynthesis protein FliR [K02421]
* fliS (PSHI2_18310): flagellar secretion chaperone FliS [K02422]
* motA (PSHI2_18150): (GenBank) flagellar motor protein MotA [K02556]
* motA-1 (PSHI2_18690): (GenBank) flagellar motor protein [K02556]
* motB_1 (PSHI2_18140): (GenBank) flagellar motor protein MotB [K02557]
* motB_2 (PSHI2_18700): (GenBank) flagellar motor protein MotD [K02557]
* rpoD (PSHI2_19680): RNA polymerase primary sigma factor [K03086]
